Nitrogen metabolism in Albidovulum xiamenense CGMCC 1 10789
Subsystem of EMBL GEMs Albidovulum xiamenense CGMCC 1 10789, a genome-scale metabolic model of Albidovulum xiamenense CGMCC 1 10789. It holds 7 reactions and 8 genes.
The model file names no subsystems; reactions are grouped by the subsystem or pathway that their identifiers have in BiGG, VMH, KEGG or MetaCyc, so a group may be only a fragment of its pathway.

1. Allantoinase (ALLTN), EC 3.5.2.5
   Allantoin + H2O -> Allantoate + H+  (cytosol)
   Genes: WP_092499582.1

2. L-glutamate ferredoxin oxidoreductase (GLMS_syn), EC 1.4.7.1
   2-Oxoglutarate + L-Glutamine + 2 H+ + 2 Reduced ferredoxin -> 2 L-Glutamate + 2 Oxidized ferredoxin  (cytosol)
   Genes: WP_092497916.1

3. GLYCL 2 (GLYCL_2), EC 2.1.2.10
   CO2 + 5,10-Methylenetetrahydrofolate + NADH + Ammonium -> Glycine + NAD+ + 5,6,7,8-Tetrahydrofolate  (cytosol)
   Genes: WP_092500369.1 or WP_092501001.1 or WP_092501003.1

4. Carboxylic acid dissociation (H2CO3D)
   CO2 + H2O <-> Carbonic acid  (cytosol)
   Genes: WP_092497524.1

5. Ferredoxin-nitrate reductase (NAR_syn), EC 1.7.7.2
   2 H+ + Nitrate + 2 Reduced ferredoxin -> H2O + Nitrite + 2 Oxidized ferredoxin  (cytosol)
   Genes: WP_092501313.1

6. Nitrite Reductase (Ubiquinole-8, periplasm) (NTRIR3pp)
   3 Ubiquinol-8 [cytosol] + 2 H+ [periplasm] + Nitrite [periplasm] -> 3 Ubiquinone-8 [cytosol] + 2 H2O [periplasm] + Ammonium [periplasm]

7. Ureidoglycolate hydrolase (UGLYCH), EC 3.5.3.19
   2 H+ + H2O + (-)-Ureidoglycolate -> CO2 + Glyoxylate + 2 Ammonium  (cytosol)
   Genes: WP_092499584.1